Mismatch repair - Naumovozyma castellii
KEGG pathway ncs03430
Organism: Naumovozyma castellii (Eukaryotes > Fungi > Ascomycetes > Saccharomycetes)
Genes are placed on KEGG's reference pathway by orthology. The organism may not use every step.
Class: Genetic Information Processing > Replication and repair

DNA mismatch repair (MMR) is a highly conserved biological pathway that plays a key role in maintaining genomic stability. MMR corrects DNA mismatches generated during DNA replication, thereby preventing mutations from becoming permanent in dividing cells. MMR also suppresses homologous recombination and was recently shown to play a role in DNA damage signaling. Defects in MMR are associated with genome-wide instability, predisposition to certain types of cancer including HNPCC, resistance to certain chemotherapeutic agents, and abnormalities in meiosis and sterility in mammalian systems. The Escherichia coli MMR pathway has been extensively studied and is well characterized. In E. coli, the mismatch-activated MutS-MutL-ATP complex licenses MutH to incise the nearest unmethylated GATC sequence. UvrD and an exonuclease generate a gap. This gap is filled by pol III and DNA ligase. The GATC sites are then methylated by Dam. Several human MMR proteins have been identified based on their homology to E. coli MMR proteins. These include human homologs of MutS and MutL. Although E. coli MutS and MutL proteins are homodimers, human MutS and MutL homologs are heterodimers. The role of hemimethylated dGATC sites as a signal for strand discrimination is not conserved from E. coli to human. Human MMR is presumed to be nick-directed in vivo, and is thought to discriminate daughter and template strands using a strand-specific nick.

## Genes
* NCAS0A09440 (NCAS_0A09440): DNA helicase SRS2 [K03657; EC 5.6.2.4]
* NCAS0G02780 (NCAS_0G02780): ATP-binding mismatch repair protein [K10858]
* NCAS0D00900 (NCAS_0D00900): mismatch repair ATPase MLH1 [K08734]
* NCAS0B03980 (NCAS_0B03980): mismatch repair ATPase MSH6 [K08737]
* NCAS0A08670 (NCAS_0A08670): mismatch repair ATPase MSH2 [K08735]
* NCAS0D04700 (NCAS_0D04700): mismatch repair protein MSH3 [K08736]
* NCAS0C01280 (NCAS_0C01280): mismatch repair protein MLH3 [K08739]
* NCAS0B01320 (NCAS_0B01320): replication factor [K10754]
